Organism: Chlamydomonas reinhardtii
Source: MapMan bin assignment (MapMan 3, JGI v5.5)

FA synthesis FA elongation (1):
- CHLRE_17g715250v5 (uncharacterized protein)

MapMan bin: Co-factor and vitamine metabolism > biotin;lipid metabolism
Parent bin: Co-factor and vitamine metabolism
Child terms with annotated genes: Co-factor and vitamine metabolism > biotin;lipid metabolism > FA synthesis and FA elongation (1)
